# Protein homeostasis > ubiquitin-proteasome system > 26S proteasome > 20S core particle > beta-type components > component beta type-6

Organism: Beta vulgaris subsp. vulgaris
Source: MapMan bin assignment (MapMan store resource 534)

Genes assigned to this bin (1):
- bv1_019240_einu

Identifier: 19.2.5.1.2.6
Parent bin: Protein homeostasis > ubiquitin-proteasome system > 26S proteasome > 20S core particle > beta-type components
